Organism: Sorangium cellulosum So ce56. Proteins placed by automatic annotation (unreviewed entries).

Sub-pathway: sn-glycerol 3-phosphate from glycerol
Step 1 of 1: glycerol kinase (EC 2.7.1.30). Genes: glpK (sce7617, A9F5A4)
  glycerol + ATP = sn-glycerol 3-phosphate + ADP + H(+) [RHEA:21644]

Pathway: glycerol degradation via glycerol kinase pathway (polyol metabolism) in Sorangium cellulosum So ce56.
